Pathway: Glyoxylate and dicarboxylate metabolism - Chryseobacterium lactis
KEGG pathway clac00630
Organism: Chryseobacterium lactis (Prokaryotes > Bacteria > Bacteroidota > Chryseobacterium)
The steps and any description are KEGG's general ones. This genome's genes are matched to them by orthology.
Class: Metabolism > Carbohydrate metabolism

Glyoxylate cycle (module M00012, complete in this genome):
1) Acetyl-CoA + Oxaloacetate <=> Citrate. Citrate + CoA <=> Acetyl-CoA + H2O + Oxaloacetate (R00351, EC 2.3.3.1, 2.3.3.5). Catalysed by citrate synthase: EG342_08080; 2-methylcitrate synthase: EG342_18285.
2) Citrate <=> cis-Aconitate. Citrate <=> cis-Aconitate + H2O (R01325, EC 4.2.1.3). Catalysed by aconitate hydratase 2 / 2-methylisocitrate dehydratase: EG342_03815; aconitate hydratase A / 2-methylisocitrate dehydratase: EG342_03820.
3) cis-Aconitate <=> Isocitrate. Isocitrate <=> cis-Aconitate + H2O (R01900, EC 4.2.1.3). Catalysed by aconitate hydratase 2 / 2-methylisocitrate dehydratase: EG342_03815; aconitate hydratase A / 2-methylisocitrate dehydratase: EG342_03820.
4) Isocitrate => Glyoxylate. Isocitrate <=> Succinate + Glyoxylate (R00479, EC 4.1.3.1). Catalysed by isocitrate/methylisocitrate lyase: aceA (EG342_00815).
5) Acetyl-CoA + Glyoxylate <=> (S)-Malate. (S)-Malate + CoA <=> Acetyl-CoA + H2O + Glyoxylate (R00472, EC 2.3.3.9). Catalysed by malate synthase: aceB (EG342_00820).
6) (S)-Malate <=> Oxaloacetate. (S)-Malate + NAD+ <=> Oxaloacetate + NADH + H+ (R00342, EC 1.1.1.37). Catalysed by malate dehydrogenase: EG342_24705.

Propanoyl-CoA metabolism, propanoyl-CoA => succinyl-CoA (module M00741, partly present):
1) Propanoyl-CoA => (S)-Methylmalonyl-CoA. Reaction R01859. No gene is listed for this step.
2) (S)-Methylmalonyl-CoA => (R)-Methylmalonyl-CoA. (R)-Methylmalonyl-CoA <=> (S)-Methylmalonyl-CoA (R02765, EC 5.1.99.1). Catalysed by methylmalonyl-CoA/ethylmalonyl-CoA epimerase: mce (EG342_09565).
3) (R)-Methylmalonyl-CoA <=> Succinyl-CoA (R00833, EC 5.4.99.2). Catalysed by methylmalonyl-CoA mutase: EG342_04155, EG342_19030.

Further reactions:
* Acetyl-CoA => Acetoacetyl-CoA. 2 Acetyl-CoA <=> CoA + Acetoacetyl-CoA (R00238, EC 2.3.1.9). Catalysed by acetyl-CoA C-acetyltransferase: EG342_06530, EG342_16720, EG342_18940.
* (2S)-Ethylmalonyl-CoA <=> (2R)-Ethylmalonyl-CoA (R09979, EC 5.1.99.1). Catalysed by methylmalonyl-CoA/ethylmalonyl-CoA epimerase: mce.
* 2-Phosphoglycolate => Glycolate. 2-Phosphoglycolate + H2O <=> Glycolate + Orthophosphate (R01334, EC 3.1.3.18). Catalysed by phosphoglycolate phosphatase: EG342_19900.
* Hydrogen peroxide => Oxygen. 2 Hydrogen peroxide <=> Oxygen + 2 H2O (R00009, EC 1.11.1.6). Catalysed by catalase: EG342_03745, EG342_17635.
* Glycine => L-Serine. 5,10-Methylenetetrahydrofolate + Glycine + H2O <=> Tetrahydrofolate + L-Serine (R00945, EC 2.1.2.1). Catalysed by glycine hydroxymethyltransferase: EG342_00090.
* Hydroxypyruvate => D-Glycerate. D-Glycerate + NAD+ <=> Hydroxypyruvate + NADH + H+ (R01388, EC 1.1.1.26). Catalysed by glyoxylate reductase: EG342_21190.
* Glycine => Ammonia. Glycine + Tetrahydrofolate + NAD+ <=> 5,10-Methylenetetrahydrofolate + Ammonia + CO2 + NADH + H+ (R01221, EC 1.4.1.27). Catalysed by glycine cleavage system P protein (glycine dehydrogenase): gcvP (EG342_20915); dihydrolipoyl dehydrogenase: lpdA (EG342_14670), lpdA (EG342_19555), lpdA (EG342_22250); glycine cleavage system T protein (aminomethyltransferase): gcvT (EG342_14375); glycine cleavage system H protein: gcvH (EG342_09025).
* Glycolate <=> Glyoxylate. Glycolate + NAD+ <=> Glyoxylate + NADH + H+ (R00717, EC 1.1.1.26). Catalysed by glyoxylate reductase: EG342_21190.
* L-Glutamate => L-Glutamine. ATP + L-Glutamate + Ammonia <=> ADP + Orthophosphate + L-Glutamine (R00253, EC 6.3.1.2). Catalysed by glutamine synthetase: EG342_06400.
* Acetate => Acetyl-CoA. ATP + Acetate + CoA <=> AMP + Diphosphate + Acetyl-CoA (R00235, EC 6.2.1.1). Catalysed by acetyl-CoA synthetase: acs (EG342_14850).

Modules complete in this genome:
* Glyoxylate cycle (M00012)
* Glycine cleavage system (M00621)
